# Enzyme classification > EC_4 lyases > EC_4.4 carbon-sulfur lyase

Organism: Physcomitrium patens
Source: MapMan bin assignment (MapMan store resource 542)

Genes assigned to this bin (2):
- pp3c21_10860v3.1
- pp3c3_26910v3.1

Identifier: 50.4.4
Parent bin: Enzyme classification > EC_4 lyases
